RTF1
Organism: Homo sapiens

Predicted complexes listed under this subunit:
PIAS2, FGF12, RTF1 [hu.MAP3]
GPBP1, RTF1, DENND2D [hu.MAP3]
RTF1, DENND2D [hu.MAP, hu.MAP3]
NOLC1, FAM9A, RTF1, NAP1L3 [hu.MAP2]
HSPA9, GPBP1, RTF1, DENND2D [hu.MAP3]
PIAS2, FGF12, RTF1, GPATCH2 [hu.MAP3]
HSPA9, GPBP1, PALLD, RTF1, DENND2D, GRPEL1 [hu.MAP3]
PIAS2, FGF12, FAM193A, RTF1, FGF11, GPATCH2 [hu.MAP3]